Biotin biosynthesis in Colletotrichum sublineola

Class: Cofactor biosynthesis. Proteins placed by automatic annotation (unreviewed entries).

Other members. Genes: CSUB01_09354 (A0A066XT60), CSUB01_00062 (A0A066XXF9)
